L-serine biosynthesis in Nitrosomonas eutropha C91

Class: Amino-acid biosynthesis. Proteins placed by automatic annotation (unreviewed entries).

Sub-pathway: L-serine from 3-phospho-D-glycerate
Step 2 of 3: phosphoserine transaminase (EC 2.6.1.52). Genes: serC (Neut_1572, Q0AFR6)
  O-phospho-L-serine + 2-oxoglutarate = 3-phosphooxypyruvate + L-glutamate [RHEA:14329]
  4-(phosphooxy)-L-threonine + 2-oxoglutarate = (R)-3-hydroxy-2-oxo-4-phosphooxybutanoate + L-glutamate [RHEA:16573]
Step 3 of 3: phosphoserine phosphatase (EC 3.1.3.3). Genes: Neut_0597 (Q0AIF7)
  O-phospho-D-serine + H2O = D-serine + phosphate [RHEA:24873]
  O-phospho-L-serine + H2O = L-serine + phosphate [RHEA:21208]
